Organism: Rhizosphaericola mali. Proteins placed by automatic annotation (unreviewed entries).

Member: lipid IVA 3-deoxy-D-manno-octulosonic acid transferase (EC 2.4.99.12). Genes: E0W69_002160 (A0A5P2FVJ0)
  lipid IVA (E. coli) + CMP-3-deoxy-beta-D-manno-octulosonate = alpha-Kdo-(2->6)-lipid IVA (E. coli) + CMP + H(+) [RHEA:28066]

Pathway: LPS core biosynthesis (bacterial outer membrane biogenesis) in Rhizosphaericola mali.
